Protein glycosylation in Arthrobacter mobilis

Class: Protein modification. Proteins placed by automatic annotation (unreviewed entries).

Other members. Genes: HGG74_01775 (A0A7X6K506)
